Pathway: Pantothenate and CoA biosynthesis - Hoylesella buccalis
KEGG pathway pbuc00770
Organism: Hoylesella buccalis (Prokaryotes > Bacteria > Bacteroidota > Hoylesella)
The steps and any description are KEGG's general ones. This genome's genes are matched to them by orthology.
Class: Metabolism > Metabolism of cofactors and vitamins

## Reactions
  Pantetheine 4'-phosphate <=> Dephospho-CoA. ATP + Pantetheine 4'-phosphate <=> Diphosphate + Dephospho-CoA (R03035, EC 2.7.7.3). Catalysed by pantetheine-phosphate adenylyltransferase: coaD (LK429_04820).
  L-Valine <=> 3-Methyl-2-oxobutanoic acid. L-Valine + 2-Oxoglutarate <=> 3-Methyl-2-oxobutanoic acid + L-Glutamate (R01214, EC 2.6.1.42). Catalysed by branched-chain amino acid aminotransferase: LK429_00860.
  Pantothenate => D-4'-Phosphopantothenate. ATP + Pantothenate <=> ADP + D-4'-Phosphopantothenate (R03018, EC 2.7.1.33). Catalysed by type II pantothenate kinase: coaW (LK429_09605).
  Pantetheine => Pantetheine 4'-phosphate. ATP + Pantetheine <=> ADP + Pantetheine 4'-phosphate (R02971, EC 2.7.1.33). Catalysed by type II pantothenate kinase: coaW.
  N-((R)-Pantothenoyl)-L-cysteine => (R)-4'-Phosphopantothenoyl-L-cysteine. ATP + N-((R)-Pantothenoyl)-L-cysteine <=> ADP + (R)-4'-Phosphopantothenoyl-L-cysteine (R04391, EC 2.7.1.33). Catalysed by type II pantothenate kinase: coaW.
